NAD(+) biosynthesis in Paraburkholderia phytofirmans OLGA172

Class: Cofactor biosynthesis. Proteins placed by automatic annotation (unreviewed entries).

Sub-pathway: iminoaspartate from L-aspartate (dehydrogenase route)
Step 1 of 1: aspartate dehydrogenase (EC 1.4.1.21). Genes: nadX (AYM40_34985, A0A160FVV6)
  L-aspartate + NAD(+) + H2O = oxaloacetate + NH4(+) + NADH + H(+) [RHEA:11788]
  L-aspartate + NADP(+) + H2O = oxaloacetate + NH4(+) + NADPH + H(+) [RHEA:11784]

Sub-pathway: iminoaspartate from L-aspartate (oxidase route)
Step 1 of 1: L-aspartate oxidase (EC 1.4.3.16). Genes: AYM40_16340 (A0A160FPL8)
  L-aspartate + O2 = iminosuccinate + H2O2 [RHEA:25876]

Sub-pathway: nicotinate D-ribonucleotide from nicotinate
Step 1 of 1: nicotinate phosphoribosyltransferase (EC 6.3.4.21). Genes: pncB (AYM40_14800, A0A160FM60)
  5-phospho-alpha-D-ribose 1-diphosphate + nicotinate + ATP + H2O = nicotinate beta-D-ribonucleotide + ADP + phosphate + diphosphate [RHEA:36163]

Sub-pathway: quinolinate from L-kynurenine
Step 2 of 3: kynureninase (EC 3.7.1.3). Genes: kynU (AYM40_16805, A0A161I2C5)
  L-kynurenine + H2O = anthranilate + L-alanine + H(+) [RHEA:16813]
  3-hydroxy-L-kynurenine + H2O = 3-hydroxyanthranilate + L-alanine + H(+) [RHEA:25143]

Sub-pathway: quinolinate from iminoaspartate
Step 1 of 1: quinolinate synthase (EC 2.5.1.72). Genes: nadA (AYM40_16350, A0A161I705)
  iminosuccinate + dihydroxyacetone phosphate = quinolinate + phosphate + 2 H2O + H(+) [RHEA:25888]

Sub-pathway: nicotinate D-ribonucleotide from quinolinate
Step 1 of 1: nicotinate-nucleotide diphosphorylase (carboxylating) (EC 2.4.2.19). Genes: AYM40_16345 (A0A160FMM8)
  nicotinate beta-D-ribonucleotide + CO2 + diphosphate = quinolinate + 5-phospho-alpha-D-ribose 1-diphosphate + 2 H(+) [RHEA:12733]

Sub-pathway: deamido-NAD(+) from nicotinate D-ribonucleotide
Step 1 of 1: nicotinate-nucleotide adenylyltransferase (EC 2.7.7.18). Genes: nadD (AYM40_04960, A0A160FI75)
  nicotinate beta-D-ribonucleotide + ATP + H(+) = deamido-NAD(+) + diphosphate [RHEA:22860]

Sub-pathway: NAD(+) from deamido-NAD(+) (L-Gln route)
Step 1 of 1: NAD(+) synthase (glutamine-hydrolyzing) (EC 6.3.5.1). Genes: nadE (AYM40_04145, A0A160FHM4)
  deamido-NAD(+) + L-glutamine + ATP + H2O = L-glutamate + AMP + diphosphate + NAD(+) + H(+) [RHEA:24384]

Sub-pathway: NAD(+) from deamido-NAD(+) (ammonia route)
Step 1 of 1: NAD(+) synthase (EC 6.3.1.5). Genes: nadE (AYM40_24030, A0A160FRL7)
  deamido-NAD(+) + NH4(+) + ATP = AMP + diphosphate + NAD(+) + H(+) [RHEA:21188]
